One subsystem of EMBL GEMs Williamwhitmania taraxaci A7P 90m, a genome-scale metabolic model of Williamwhitmania taraxaci A7P 90m: 57 reactions and 28 genes.
The model file names no subsystems; reactions are grouped by the subsystem or pathway that their identifiers have in BiGG, VMH, KEGG or MetaCyc, so a group may be only a fragment of its pathway.

1. 2 Phosphoglycolate transport inout via proton symport
   H+ [extracellular space] + 2-Phosphoglycolate [extracellular space] <=> 2-Phosphoglycolate [cytosol] + H+ [cytosol]

2. 3  AMP transport inout via proton symport
   3'-AMP [extracellular space] + H+ [extracellular space] <=> H+ [cytosol] + 3'-AMP [cytosol]

3. 3  CMP transport in via proton symport
   3'-cmp [extracellular space] + H+ [extracellular space] <=> H+ [cytosol] + 3'-cmp [cytosol]

4. Guanosine 3  phsophate transport inout via proton symport
   3'-GMP [extracellular space] + H+ [extracellular space] <=> H+ [cytosol] + 3'-GMP [cytosol]

5. 3  UMP transport in via proton symport
   3'-UMP [extracellular space] + H+ [extracellular space] <=> H+ [cytosol] + 3'-UMP [cytosol]

6. Adenosine transport in via proton symport
   Adenosine [extracellular space] + H+ [extracellular space] => Adenosine [cytosol] + H+ [cytosol]
   Genes: WP_092437920.1

7. L asparagine reversible transport via proton symport
   L-Asparagine [extracellular space] + H+ [extracellular space] <=> L-Asparagine [cytosol] + H+ [cytosol]

8. L aspartate reversible transport via proton symport
   L-Aspartate [extracellular space] + H+ [extracellular space] <=> L-Aspartate [cytosol] + H+ [cytosol]
   Genes: WP_092436400.1

9. Butanesulfonate transport via ABC system
   ATP [cytosol] + H2O [cytosol] + Butanesulfonate [extracellular space] => ADP [cytosol] + H+ [cytosol] + Phosphate [cytosol] + Butanesulfonate [cytosol]

10. Calcium efflux  via ABC system, EC 3.6.3, 3.6.3.8
   ATP [cytosol] + Calcium [cytosol] + H2O [cytosol] => ADP [cytosol] + H+ [cytosol] + Phosphate [cytosol] + Calcium [extracellular space]
   Genes: WP_092440091.1

11. Cadminum transport out via antiport
   Cadmium [cytosol] + H+ [extracellular space] + Potassium [extracellular space] => H+ [cytosol] + Potassium [cytosol] + Cadmium [extracellular space]
   Genes: WP_092436923.1

12. Citrate transport in via Ni complex
   Citrate [extracellular space] + H+ [extracellular space] + Nickel [extracellular space] => Citrate [cytosol] + H+ [cytosol] + Nickel [cytosol]

13. COAt
   CoA [extracellular space] <=> CoA [cytosol]

14. Cobalt (Co+2) transport via diffusion (extracellular to cytoplasm)
   Co2+ [cytosol] <=> Co2+ [extracellular space]
   Genes: WP_092436714.1

15. Copper export via ATPase, EC 3.6.3.4
   ATP [cytosol] + Cu2+ [cytosol] + H2O [cytosol] => ADP [cytosol] + H+ [cytosol] + Phosphate [cytosol] + Cu2+ [extracellular space]
   Genes: WP_092440115.1

16. Cytidine transport in via proton symport
   Cytidine [extracellular space] + H+ [extracellular space] => Cytidine [cytosol] + H+ [cytosol]
   Genes: WP_092437920.1

17. Dodecanoate transport via proton symport
   Dodecanoate (n-C12:0) [periplasm] + H+ [periplasm] => Dodecanoate (n-C12:0) [cytosol] + H+ [cytosol]

18. Dextrin transport in via proton symport
   H+ [extracellular space] + Dextrin [extracellular space] => H+ [cytosol] + Dextrin [cytosol]

19. Iron (II) transport via ABC system
   ATP [cytosol] + H2O [cytosol] + Fe2+ [extracellular space] => ADP [cytosol] + Fe2+ [cytosol] + H+ [cytosol] + Phosphate [cytosol]
   Genes: WP_092440331.1

20. D galactose transport in via proton symport
   D-Galactose [extracellular space] + H+ [extracellular space] => D-Galactose [cytosol] + H+ [cytosol]
   Genes: WP_092438991.1 or WP_092441048.1

21. Galactitol transport via PEP:Pyr PTS
   Phosphoenolpyruvate [cytosol] + Galactitol [extracellular space] => Galactitol 1-phosphate [cytosol] + Pyruvate [cytosol]

22. D-gluconate transport via proton symport, reversible
   D-Gluconate [extracellular space] + H+ [extracellular space] <=> D-Gluconate [cytosol] + H+ [cytosol]

23. L glutamate transport via proton symport  reversible
   L-Glutamate [extracellular space] + H+ [extracellular space] <=> L-Glutamate [cytosol] + H+ [cytosol]
   Genes: WP_092436400.1

24. Na+/glutamate symport
   L-Glutamate [extracellular space] + Sodium [extracellular space] => L-Glutamate [cytosol] + Sodium [cytosol]
   Genes: WP_092436400.1

25. Glycine betaine transport via proton symport, reversible
   Glycine betaine [extracellular space] + H+ [extracellular space] <=> Glycine betaine [cytosol] + H+ [cytosol]

26. Hexadecanoate transport via proton symport
   H+ [periplasm] + Hexadecanoate (n-C16:0) [periplasm] => H+ [cytosol] + Hexadecanoate (n-C16:0) [cytosol]

27. Ydroxyphenylacetate transport in via proton symporter
   H+ [extracellular space] + 4-Hydroxyphenylacetate [extracellular space] <=> H+ [cytosol] + 4-Hydroxyphenylacetate [cytosol]

28. Indoleacetaldehyde transport  extracellular
   Indole 3 acetaldehyde [cytosol] <=> Indole 3 acetaldehyde [extracellular space]

29. L isoleucine reversible transport via proton symport
   H+ [extracellular space] + L-Isoleucine [extracellular space] <=> H+ [cytosol] + L-Isoleucine [cytosol]
   Genes: WP_092438994.1

30. Inosine transport in via proton symport
   H+ [extracellular space] + Inosine [extracellular space] => H+ [cytosol] + Inosine [cytosol]
   Genes: WP_092437920.1

31. L leucine reversible transport via proton symport
   H+ [extracellular space] + L-Leucine [extracellular space] <=> H+ [cytosol] + L-Leucine [cytosol]
   Genes: WP_092438994.1

32. L-leucine transport in via sodium symport
   L-Leucine [periplasm] + Sodium [periplasm] <=> L-Leucine [cytosol] + Sodium [cytosol]
   Genes: WP_092438994.1

33. MALTHPabc
   ATP [cytosol] + H2O [cytosol] + Maltoheptaose [extracellular space] => ADP [cytosol] + H+ [cytosol] + Maltoheptaose [cytosol] + Phosphate [cytosol]

34. Mannotetraose transport via ABC transporter
   ATP [cytosol] + H2O [cytosol] + Mannotetraose [extracellular space] => ADP [cytosol] + H+ [cytosol] + Phosphate [cytosol] + Mannotetraose [cytosol]

35. Magnesium transport via ABC system, EC 3.6.3.2
   ATP [cytosol] + H2O [cytosol] + Magnesium [extracellular space] => ADP [cytosol] + H+ [cytosol] + Magnesium [cytosol] + Phosphate [cytosol]
   Genes: WP_092436864.1

36. Magnesium transport in/out via permease (no H+)
   Magnesium [extracellular space] => Magnesium [cytosol]
   Genes: WP_092436714.1

37. Manganese transport via ABC system, EC 3.6.3.35
   ATP [cytosol] + H2O [cytosol] + Mn2+ [extracellular space] => ADP [cytosol] + H+ [cytosol] + Mn2+ [cytosol] + Phosphate [cytosol]
   Genes: WP_092437237.1 and WP_092437239.1 and WP_092437241.1

38. Manganese transport in via proton symport
   H+ [extracellular space] + Mn2+ [extracellular space] => H+ [cytosol] + Mn2+ [cytosol]
   Genes: WP_092440959.1

39. Nitrite transport in via proton symport, reversible
   H+ [extracellular space] + Nitrite [extracellular space] <=> H+ [cytosol] + Nitrite [cytosol]
   Genes: WP_092438013.1

40. Nitrate transport in via proton symport
   H+ [extracellular space] + Nitrate [extracellular space] => H+ [cytosol] + Nitrate [cytosol]
   Genes: WP_092438013.1

41. O-antigen unit (O5) translocase
   H+ [periplasm] + Undecaprenyl diphosphate galactose-rhamnose-mannose-abequose-acetyl [cytosol] => H+ [cytosol] + Undecaprenyl diphosphate galactose-rhamnose-mannose-abequose-acetyl [periplasm]

42. O-antigen unit (O5) translocase
   Undecaprenyl diphosphate galactose-rhamnose-mannose-abequose-acetyl [periplasm] => Undecaprenyl diphosphate galactose-rhamnose-mannose-abequose-acetyl [extracellular space]

43. PACt2r
   H+ [extracellular space] + Phenylacetic acid [extracellular space] <=> H+ [cytosol] + Phenylacetic acid [cytosol]

44. Pdima translocase
   Phthiocerol dimycocerosate A (Mtb) [cytosol] => Phthiocerol dimycocerosate A (Mtb) [extracellular space]

45. Phosphate transport via ABC system, EC 3.6.3.27
   ATP [cytosol] + H2O [cytosol] + Phosphate [extracellular space] => ADP [cytosol] + H+ [cytosol] + 2 Phosphate [cytosol]
   Genes: WP_092436970.1 or (WP_092436970.1 and WP_092436972.1 and WP_092436974.1 and WP_092436976.1)

46. Phosphate transport in/out via three Na+ symporter
   3 Sodium [extracellular space] + Phosphate [extracellular space] => 3 Sodium [cytosol] + Phosphate [cytosol]
   Genes: WP_092435247.1

47. Inorganic diphosphatase (sodium translocation)
   H2O [cytosol] + Sodium [cytosol] + Diphosphate [cytosol] => H+ [cytosol] + 2 Phosphate [cytosol] + Sodium [extracellular space]
   Genes: WP_092436912.1

48. Raffinose transport in via proton symport
   H+ [extracellular space] + Raffinose [extracellular space] => H+ [cytosol] + Raffinose [cytosol]

49. Ferredoxin:NAD oxidoreductase ( 2 protons traslocation)
   3 H+ [cytosol] + NAD+ [cytosol] + Ferredoxin (reduced form 4:2) [cytosol] => NADH [cytosol] + 2 H+ [extracellular space] + Ferredoxin (oxidized form 4:2) [cytosol]
   Genes: WP_092440872.1 and WP_092440873.1 and WP_092440874.1 and WP_092440875.1 and WP_092440876.1 and WP_092440877.1

50. Sucrose transport via PEP:Pyr PTS
   Phosphoenolpyruvate [cytosol] + Sucrose [extracellular space] => Pyruvate [cytosol] + Sucrose 6-phosphate [cytosol]

51. Thymidine transport in via proton symport
   H+ [extracellular space] + Thymidine [extracellular space] => H+ [cytosol] + Thymidine [cytosol]
   Genes: WP_092437920.1

52. L threonine reversible transport via proton symport
   H+ [extracellular space] + L-Threonine [extracellular space] <=> H+ [cytosol] + L-Threonine [cytosol]

53. Trehalose transport via PEP:Pyr PTS, EC 2.7.1.69
   Phosphoenolpyruvate [cytosol] + Trehalose [extracellular space] => Pyruvate [cytosol] + Alpha,alpha'-Trehalose 6-phosphate [cytosol]

54. Tetradecanoate transport via proton symport
   H+ [periplasm] + Tetradecanoate (n-C14:0) [periplasm] => H+ [cytosol] + Tetradecanoate (n-C14:0) [cytosol]

55. L valine reversible transport via proton symport
   H+ [extracellular space] + L-Valine [extracellular space] <=> H+ [cytosol] + L-Valine [cytosol]
   Genes: WP_092438994.1

56. Zinc transport out via antiport
   Zinc [cytosol] + H+ [extracellular space] + Potassium [extracellular space] => H+ [cytosol] + Potassium [cytosol] + Zinc [extracellular space]
   Genes: WP_092436923.1

57. Zinc transport via ABC system, EC 3.6.3.5
   ATP [cytosol] + H2O [cytosol] + Zinc [extracellular space] => ADP [cytosol] + H+ [cytosol] + Phosphate [cytosol] + Zinc [cytosol]
   Genes: WP_092437237.1 and WP_092437239.1 and WP_092437241.1

Genes: WP_092437920.1, WP_092436400.1, WP_092440091.1, WP_092436923.1, WP_092436714.1, WP_092440115.1, WP_092440331.1, WP_092438991.1, WP_092441048.1, WP_092438994.1, WP_092436864.1, WP_092437237.1, WP_092437239.1, WP_092437241.1, WP_092440959.1, WP_092438013.1, WP_092436970.1, WP_092436972.1, WP_092436974.1, WP_092436976.1, WP_092435247.1, WP_092436912.1, WP_092440872.1, WP_092440873.1, WP_092440874.1, WP_092440875.1, WP_092440876.1, WP_092440877.1

Subsystem: Transport